Heme O biosynthesis in Microvirga makkahensis

Class: Porphyrin-containing compound metabolism. Proteins placed by automatic annotation (unreviewed entries).

Sub-pathway: heme O from protoheme
Step 1 of 1: heme o synthase (EC 2.5.1.141). Genes: ctaB (GR328_19860, A0A7X3SQS9)
  heme b + (2E,6E)-farnesyl diphosphate + H2O = Fe(II)-heme o + diphosphate [RHEA:28070]
